Glycolysis in Rhodophyticola CCM32

Genome GCF_004751985.1 (Alphaproteobacteria); 11 of 18 orthologous groups present.

- Glk, Glucokinase (COG0837; EC 2.7.1.2): E2K80_RS07740 (WP_135374278.1, 314 aa)
- Pgi, Glucose-6-phosphate isomerase (COG0166; EC 5.3.1.9): E2K80_RS07615 (WP_135374241.1, 534 aa)
- RbsK, 6-phosphofructokinase, ribokinase family (COG0524; EC 2.7.1.11): E2K80_RS00595 (WP_135371787.1, 322 aa), E2K80_RS02495 (WP_135372445.1, 309 aa), E2K80_RS03775 (WP_135372921.1, 296 aa), E2K80_RS04100 (WP_135373035.1, 330 aa), E2K80_RS05725 (WP_135373585.1, 297 aa), E2K80_RS08785 (WP_135374648.1, 278 aa), E2K80_RS14230 (WP_135375600.1, 299 aa), E2K80_RS16000 (WP_135375902.1, 293 aa)
- Fba, Fructose bisphosphate aldolase, class II (COG0191; EC 4.1.2.13): E2K80_RS00605 (WP_135371791.1, 283 aa)
- Fba1, Fructose bisphosphate aldolase, class I (COG3588; EC 4.1.2.13): E2K80_RS02890 (WP_135372590.1, 296 aa)
- TpiA, Triosephosphate isomerase (COG0149; EC 5.3.1.1): E2K80_RS09745 (WP_135374839.1, 255 aa)
- GapA, Glyceraldehyde-3-phosphate dehydrogenase (COG0057; EC 1.2.1.12): E2K80_RS00630 (WP_135371799.1, 337 aa), E2K80_RS02900 (WP_135372592.1, 334 aa), E2K80_RS02905 (WP_135372593.1, 334 aa)
- Pgk, 3-phosphoglycerate kinase (COG0126; EC 2.7.2.3): E2K80_RS02895 (WP_135372591.1, 392 aa)
- GpmI, Phosphoglycerate mutase, BPG-independent (COG0696; EC 5.4.2.12): E2K80_RS15390 (WP_135375788.1, 505 aa)
- Eno, Enolase (COG0148; EC 4.2.1.11): E2K80_RS08380 (WP_135374474.1, 425 aa)
- PykF, Pyruvate kinase (COG0469; EC 2.7.1.40): E2K80_RS16610 (WP_135376011.1, 483 aa)
Not found in this genome: Hxk (COG5026), OxdD (COG2140), PfkA (COG0205), Pfk2 (COG4809), FbaB (COG1830), GpmA (COG0588), ApgM (COG3635)
